A KEGG organism pathway
Organism: Streptomyces profundus (Prokaryotes > Bacteria > Actinomycetota > Streptomyces)
The steps and any description are KEGG's general ones. This genome's genes are matched to them by orthology.

## Reactions
- Phosphoenolpyruvate <=> 3-Phosphonopyruvate (R00661, EC 5.4.2.9). Catalysed by phosphoenolpyruvate phosphomutase: K4G22_30555.
- 3-Phosphonopyruvate => Phosphonoacetaldehyde. 3-Phosphonopyruvate <=> Phosphonoacetaldehyde + CO2 (R04053, EC 4.1.1.82). Catalysed by phosphonopyruvate decarboxylase: aepY (K4G22_27920).
- 2-Aminoethylphosphonate => Phosphonoacetaldehyde. 2-Aminoethylphosphonate + Pyruvate <=> Phosphonoacetaldehyde + L-Alanine (R04152, EC 2.6.1.37). Catalysed by 2-aminoethylphosphonate-pyruvate transaminase: K4G22_30565.

This pathway is Phosphonate and phosphinate metabolism - Streptomyces profundus.
KEGG pathway sprf00440
Class: Metabolism > Metabolism of other amino acids
